Organism: Lactobacillus hamsteri DSM 5661 = JCM 6256. Proteins placed by automatic annotation (unreviewed entries).

Sub-pathway: D-alanine from L-alanine
Step 1 of 1: alanine racemase (EC 5.1.1.1). Genes: FC39_GL001665 (A0A0R1YFC8)
  L-alanine = D-alanine [RHEA:20249]

Pathway: D-alanine biosynthesis (amino-acid biosynthesis) in Lactobacillus hamsteri DSM 5661 = JCM 6256.
